Traes_1AL_C4FA8404A targets (part 2 of 2)
Triticum aestivum, PlantRegMap

Genes with the motif in their promoter, continued:
Traes_3DL_A945D8206 Traes_3DL_B28AAA2EE Traes_3DL_B7D1D4F81 Traes_3DL_C426849EA Traes_3DL_C68AE9ACB Traes_3DL_CD4569CE9 Traes_3DL_DAC033299 Traes_3DL_F28E6CE46 Traes_3DS_05603EC96 Traes_3DS_180235860 Traes_3DS_323703C0F Traes_3DS_62A47C134 Traes_3DS_642F82187 Traes_3DS_8863F850A Traes_3DS_B03D4CD04 Traes_3DS_D9800D82F Traes_3DS_E4FD8BE97 Traes_3DS_F43FE2C78 Traes_4AL_0174250EB Traes_4AL_028BD4D07 Traes_4AL_0524CD335 Traes_4AL_05C856ADD Traes_4AL_073B58EAA Traes_4AL_1982F6078 Traes_4AL_26ABBF35D
Traes_4AL_272CFF824 Traes_4AL_290E7D446 Traes_4AL_2E0684C7A Traes_4AL_4231650FC Traes_4AL_48A716ECE Traes_4AL_539A61FCB Traes_4AL_55C12FFDC Traes_4AL_5AC0AF8D3 Traes_4AL_600B91705 Traes_4AL_7D9AE3F65 Traes_4AL_85E3CBBC3 Traes_4AL_8AE3A0021 Traes_4AL_8B3A3CC2F Traes_4AL_944EFB50F Traes_4AL_97D90E34C Traes_4AL_A6C955A22 Traes_4AL_ADAC6337F Traes_4AL_B00E23B2D Traes_4AL_BEC797A4A Traes_4AL_C003EBF58 Traes_4AL_D9FD217F8 Traes_4AL_D9FFAAA1A Traes_4AL_E0BD822D2 Traes_4AL_E1F21DDA3 Traes_4AL_EE6875040
Traes_4AL_F321E08EA Traes_4AL_F445168BE Traes_4AL_F5F1DD3F0 Traes_4AL_FB8063918 Traes_4AS_01B60D73C Traes_4AS_02695A06F Traes_4AS_031757A2A Traes_4AS_05DF3EE38 Traes_4AS_23A883CB4 Traes_4AS_2645789F1 Traes_4AS_3C90613EE Traes_4AS_3D5875DB5 Traes_4AS_5723F1A34 Traes_4AS_5AA9E57F1 Traes_4AS_6CBE6E93E Traes_4AS_738E30DBD Traes_4AS_940A76D821 Traes_4AS_A6817B55B Traes_4AS_B984297FD Traes_4AS_BDB3B8DA7 Traes_4AS_BE6C4B0A8 Traes_4AS_CAC6C49E0 Traes_4AS_CE4C51168 Traes_4AS_D0EB4E289 Traes_4AS_D24EFE35B
Traes_4AS_D5B85A7FB Traes_4AS_EA0D504C8 Traes_4BL_02C5DD16F Traes_4BL_1982F6078 Traes_4BL_1A6408F51 Traes_4BL_1EA30BBD8 Traes_4BL_2ABD3B58D Traes_4BL_416DA8A03 Traes_4BL_68BEE1FAE Traes_4BL_68C7E05FD Traes_4BL_6C7DCAB35 Traes_4BL_727DD93ED Traes_4BL_85FA0FC2C Traes_4BL_88448757A Traes_4BL_95A0E40C5 Traes_4BL_A49816CDF Traes_4BL_AD258E8D0 Traes_4BL_AEA27F9BA Traes_4BL_C0B164097 Traes_4BL_D9B657630 Traes_4BL_EB0E59B6D Traes_4BL_F7A02A7FD Traes_4BL_FA79243B1 Traes_4BS_0176AAC0C Traes_4BS_1982F6078
Traes_4BS_1DCF82CB7 Traes_4BS_1DDA7659A Traes_4BS_217F02E63 Traes_4BS_22B82D231 Traes_4BS_26E36A86A Traes_4BS_2A9A7C4A5 Traes_4BS_44732F50F Traes_4BS_4BC02509F Traes_4BS_590ABA25F Traes_4BS_703A28137 Traes_4BS_7581BABEA Traes_4BS_8ECA5CA30 Traes_4BS_95CC401B4 Traes_4BS_987FBC376 Traes_4BS_A1266E0B3 Traes_4BS_AAB62F089 Traes_4BS_ACC9B8927 Traes_4BS_C38774880 Traes_4BS_CB66F58BB Traes_4BS_CD6B94190 Traes_4BS_D7EB9C2DE Traes_4BS_DD0DB7115 Traes_4BS_E33540282 Traes_4DL_08BACD57F Traes_4DL_0931069C2
Traes_4DL_0F92D6E2B Traes_4DL_16EFFAA6E Traes_4DL_1982F6078 Traes_4DL_2B5834714 Traes_4DL_32D57D606 Traes_4DL_36728AE97 Traes_4DL_3E1D8C8A0 Traes_4DL_40692B277 Traes_4DL_43A65C792 Traes_4DL_46476B3BB Traes_4DL_52A1A5EB1 Traes_4DL_5480AE050 Traes_4DL_65B3128BF Traes_4DL_6A0D5CFCB Traes_4DL_6BD6BE9F0 Traes_4DL_77B06F84B Traes_4DL_81FDCC790 Traes_4DL_8E52A4172 Traes_4DL_958E677DF Traes_4DL_99168B17C Traes_4DL_9CA7F677D Traes_4DL_A7EC48DF8 Traes_4DL_A80B33149 Traes_4DL_B88E2BDBC Traes_4DL_CD9F2C6A5
Traes_4DL_D51B20D29 Traes_4DL_DBFA80979 Traes_4DL_E66B3E7D3 Traes_4DL_E71DD4C71 Traes_4DL_F09EC6C26 Traes_4DL_F822F371E Traes_4DL_FE2566C8B Traes_4DS_02804828F Traes_4DS_03BBD33EB Traes_4DS_093697936 Traes_4DS_0ECFB9AD8 Traes_4DS_111C0C8C5 Traes_4DS_1982F6078 Traes_4DS_1A116677F Traes_4DS_21FFF1A18 Traes_4DS_252B8880E Traes_4DS_29B7D0F80 Traes_4DS_2BAB6E8EB Traes_4DS_2D96A84D8 Traes_4DS_3024ACD66 Traes_4DS_3246A9774 Traes_4DS_35DD2F4B9 Traes_4DS_3E4748773 Traes_4DS_48CA15C9A Traes_4DS_4BC902279
Traes_4DS_576AD603B Traes_4DS_665ECA8D8 Traes_4DS_7D8A5F90B Traes_4DS_8CDF24CEF Traes_4DS_91C73D679 Traes_4DS_BC3505664 Traes_4DS_C179A7CA5 Traes_4DS_DABE1C8C9 Traes_4DS_DD4B05441 Traes_4DS_E6210A614 Traes_4DS_EB00CB9D2 Traes_4DS_FEACF939A Traes_5AL_08ED3EF3F Traes_5AL_0B6921679 Traes_5AL_118352014 Traes_5AL_13F2BD5AF Traes_5AL_1C77D8859 Traes_5AL_26F7FCCFC Traes_5AL_27CC31758 Traes_5AL_2E79B98C6 Traes_5AL_32038A22C Traes_5AL_5115CAD39 Traes_5AL_566EC9CB8 Traes_5AL_5B357EA90 Traes_5AL_5E7E682D2
Traes_5AL_6284FBBD8 Traes_5AL_6342C82FB Traes_5AL_6F7F9B9A7 Traes_5AL_720FE71E5 Traes_5AL_72F03514C Traes_5AL_73862633B Traes_5AL_75CB8217C Traes_5AL_824B051BA Traes_5AL_82E3C83CE Traes_5AL_8300E4066 Traes_5AL_8309AC091 Traes_5AL_8990624B8 Traes_5AL_8B9C3A5E5 Traes_5AL_8C9E6EDAB Traes_5AL_982F18037 Traes_5AL_9F97103C2 Traes_5AL_A3CB6ADC6 Traes_5AL_AD6FE4AF5 Traes_5AL_C4B4147FA Traes_5AL_C9E8B873B Traes_5AL_C9F50B122 Traes_5AL_D4F941356 Traes_5AL_DCEF8DEFD Traes_5AL_DE8EB60C0 Traes_5AL_F6FD8FEFF
Traes_5AS_5141C1A13 Traes_5AS_61975A4A6 Traes_5AS_B13C33EB2 Traes_5AS_CEA371C76 Traes_5AS_D317F8F22 Traes_5BL_034CDA80D Traes_5BL_05EA5B82C Traes_5BL_077D7FCAA Traes_5BL_08FFB5ABF Traes_5BL_09C5A4790 Traes_5BL_127F05F26 Traes_5BL_1982F6078 Traes_5BL_1C36F86791 Traes_5BL_1CF603E43 Traes_5BL_1EA6085DB Traes_5BL_2219DA282 Traes_5BL_229342199 Traes_5BL_24002FBA5 Traes_5BL_2C60CECF9 Traes_5BL_2E8213679 Traes_5BL_2EB18F651 Traes_5BL_3503725F1 Traes_5BL_373BF6278 Traes_5BL_37FF169AA Traes_5BL_4DE91A2BF
Traes_5BL_534DC86DC Traes_5BL_54B0E7503 Traes_5BL_59F5028F2 Traes_5BL_5B1D93E6D Traes_5BL_6084BA4C8 Traes_5BL_6208D61AA Traes_5BL_6A6ADFBCF Traes_5BL_6AAC89B49 Traes_5BL_6E109E397 Traes_5BL_770E74085 Traes_5BL_8688F70C9 Traes_5BL_8C2974338 Traes_5BL_96168878F1 Traes_5BL_9C687EE11 Traes_5BL_9C722323F Traes_5BL_A375F24EB Traes_5BL_A6A747ACA Traes_5BL_AA00F9B3E Traes_5BL_AA72FE5C0 Traes_5BL_B07A81170 Traes_5BL_B3DAABF25 Traes_5BL_BB2E2BA03 Traes_5BL_BC6295C30 Traes_5BL_BCA2527DF Traes_5BL_BEC0122D2
Traes_5BL_DA4CA26BA Traes_5BL_EBD050E21 Traes_5BL_F6D090701 Traes_5BL_F8D25EED7 Traes_5BL_F9E5D6DDC Traes_5BL_FB94A02FE Traes_5BL_FDCF42CEF Traes_5BL_FF5166D34 Traes_5BS_012B7F86A Traes_5BS_1982F6078 Traes_5BS_1FBCF7ECE Traes_5BS_231F0D428 Traes_5BS_2D53CF6FB Traes_5BS_321AF7B69 Traes_5BS_4E3E1D92D Traes_5BS_69B86336F Traes_5BS_7E6F44C1D Traes_5BS_C7DE4C1AC Traes_5BS_C99F88651 Traes_5BS_CDBDF3653 Traes_5BS_E117D14F1 Traes_5BS_ED7D2F94F Traes_5BS_FBF4D0207 Traes_5DL_00C3DCD19 Traes_5DL_05B05FCEB
Traes_5DL_0B9D9873C Traes_5DL_0E4FC1265 Traes_5DL_1522B03F7 Traes_5DL_1EFE3453E Traes_5DL_21A71B15B Traes_5DL_26B51AAF8 Traes_5DL_30BA5EF01 Traes_5DL_3DF1D65C8 Traes_5DL_49795C4EE Traes_5DL_6051436FC Traes_5DL_61E87ACAF Traes_5DL_6584EB732 Traes_5DL_683AE36C9 Traes_5DL_6E2DD80321 Traes_5DL_6E8A30E79 Traes_5DL_7953B077C Traes_5DL_80A6FDB52 Traes_5DL_814CDD4A1 Traes_5DL_81A2647C1 Traes_5DL_849F808B4 Traes_5DL_872BFB63D Traes_5DL_87F31C40C Traes_5DL_90F570468 Traes_5DL_95900F5DB Traes_5DL_95DBDBAD1
Traes_5DL_9666B28CE Traes_5DL_9DED182B6 Traes_5DL_B16FE3C7F Traes_5DL_C7E27D4F6 Traes_5DL_CE3474FC7 Traes_5DL_D1095CE51 Traes_5DL_DBCE03B4F Traes_5DL_DDFA4F1BF Traes_5DL_E30F183D11 Traes_5DL_E64333D9C Traes_5DL_EBF5F5E71 Traes_5DL_F09035AC5 Traes_5DL_FAF23C705 Traes_5DS_011851EE7 Traes_5DS_03055819D Traes_5DS_06C73D719 Traes_5DS_1982F6078 Traes_5DS_27E31FD8A Traes_5DS_345F2FD5A Traes_5DS_3D76A4542 Traes_5DS_4315D19CE Traes_5DS_485F1D5FD Traes_5DS_4CDF9B2AD Traes_5DS_4ED92D483 Traes_5DS_506F60D44
Traes_5DS_5C96A0023 Traes_5DS_6B29870B3 Traes_5DS_71311B3C4 Traes_5DS_774C5DE90 Traes_5DS_81FE061891 Traes_5DS_8655BACD4 Traes_5DS_92A769DA3 Traes_5DS_9AC3019A3 Traes_5DS_A71D29AE1 Traes_5DS_FA97EBA45 Traes_6AL_116E0BA24 Traes_6AL_1982F6078 Traes_6AL_30B272DDD Traes_6AL_3D3A7889F Traes_6AL_433F702C4 Traes_6AL_5BD512063 Traes_6AL_5DB26D9A4 Traes_6AL_7B0512B64 Traes_6AL_8FF2D8A51 Traes_6AL_9039EEDB0 Traes_6AL_90BF08423 Traes_6AL_BC800E474 Traes_6AL_BF030A6D3 Traes_6AL_C452A7017 Traes_6AL_CA5A7185C
Traes_6AL_D060E9FD6 Traes_6AL_D229B3B07 Traes_6AL_D5B869084 Traes_6AL_D78FFF4E3 Traes_6AL_E1B7D08BE Traes_6AS_06129A27E Traes_6AS_0A0D4F338 Traes_6AS_13E132E24 Traes_6AS_1D812AB96 Traes_6AS_22DD82F24 Traes_6AS_25D5CCDF7 Traes_6AS_402C434EB Traes_6AS_4B4B67337 Traes_6AS_76E9EE813 Traes_6AS_77980EC8C Traes_6AS_8AE59E7D9 Traes_6AS_9B2F0B92F Traes_6AS_9B913DF6F Traes_6AS_A4768153B Traes_6AS_A8CDC1163 Traes_6AS_CF374995B Traes_6AS_E114D6D5B Traes_6AS_E60079B52 Traes_6AS_F13F75511 Traes_6AS_F38365849
Traes_6BL_05BB1DD07 Traes_6BL_08718BF60 Traes_6BL_27A5E0FD7 Traes_6BL_37E1171A7 Traes_6BL_3BF473B83 Traes_6BL_465AA7DAD Traes_6BL_49501988F Traes_6BL_4B5E92EAC Traes_6BL_5587A259C Traes_6BL_6146D17FD Traes_6BL_6146D17FD1 Traes_6BL_6CD093BF5 Traes_6BL_72B902318 Traes_6BL_75667D11C Traes_6BL_8042E8FA4 Traes_6BL_80A83E600 Traes_6BL_A20C0DEAA Traes_6BL_A7A807541 Traes_6BL_AFEDF5AE1 Traes_6BL_C021CF1A9 Traes_6BL_CBD1436C1 Traes_6BL_D3FA5A946 Traes_6BL_D56AC221F Traes_6BL_ECEBFE4C1 Traes_6BL_F24527DB6
Traes_6BL_FBAB7B43C Traes_6BL_FDC8BDE8A Traes_6BS_01EA6B5C2 Traes_6BS_124AE243B Traes_6BS_24A6FE302 Traes_6BS_28B1B89B5 Traes_6BS_43B59D772 Traes_6BS_5497A3937 Traes_6BS_584314820 Traes_6BS_6382F3A39 Traes_6BS_6BE056796 Traes_6BS_6D9026EAE Traes_6BS_799C4B012 Traes_6BS_89A33174B Traes_6BS_A9E399B0D Traes_6BS_ACDD0FD51 Traes_6BS_B7598F2A2 Traes_6BS_B7598F2A21 Traes_6BS_CA87F815A Traes_6BS_DDCE8391B Traes_6BS_FC6DD1319 Traes_6DL_06496F382 Traes_6DL_1662431E2 Traes_6DL_181DE87D6 Traes_6DL_1982F6078
Traes_6DL_1ED6D3F41 Traes_6DL_208CDF1B1 Traes_6DL_2D8B5D1AE Traes_6DL_2FA904E4F Traes_6DL_3A42E1C80 Traes_6DL_3FCDE4CA1 Traes_6DL_3FF8CE8E9 Traes_6DL_459FEB335 Traes_6DL_5744B67F3 Traes_6DL_6214806F8 Traes_6DL_62C36149A Traes_6DL_638CCEE52 Traes_6DL_6C5247517 Traes_6DL_78FEA1922 Traes_6DL_96579F665 Traes_6DL_9D62828AC Traes_6DL_AA63BDA803 Traes_6DL_B3E48A6B1 Traes_6DL_C1099C953 Traes_6DL_CF7DD14FE Traes_6DL_D2A372453 Traes_6DL_D38E15362 Traes_6DL_F2F1B1D64 Traes_6DL_F65355E99 Traes_6DS_00BE14814
Traes_6DS_186AD71E4 Traes_6DS_1965FC73E Traes_6DS_2002521C8 Traes_6DS_2207A3BC4 Traes_6DS_260771856 Traes_6DS_26310F0F6 Traes_6DS_2EFED7D2A Traes_6DS_393733E7C Traes_6DS_436016F7E Traes_6DS_4367516C7 Traes_6DS_8BA7E1972 Traes_6DS_C4861C9FF Traes_6DS_DE84493731 Traes_6DS_DF702DB91 Traes_6DS_EF4A57213 Traes_6DS_F6C7E588F Traes_7AL_0AC3A4753 Traes_7AL_135129885 Traes_7AL_184E87B6C Traes_7AL_21A57AB64 Traes_7AL_469B2EE881 Traes_7AL_46EA905C1 Traes_7AL_57E2DD702 Traes_7AL_819EA90CB Traes_7AL_86036F0F9
Traes_7AL_9651E2360 Traes_7AL_96B58B349 Traes_7AL_97E4612EF Traes_7AL_9C0F2CE94 Traes_7AL_ABCDD4F6C Traes_7AL_ADAC59D80 Traes_7AL_B5A390A35 Traes_7AL_BDEB86933 Traes_7AL_BF051B001 Traes_7AL_C501CCF17 Traes_7AL_C95FA61AF Traes_7AL_CA3D296A7 Traes_7AL_CF1B77832 Traes_7AL_D9709F629 Traes_7AL_DDA391595 Traes_7AL_E72D60708 Traes_7AS_037120867 Traes_7AS_06E059EAB Traes_7AS_0BF254FFC Traes_7AS_0F87AEFB8 Traes_7AS_124AAFA99 Traes_7AS_1982F6078 Traes_7AS_26F5EF091 Traes_7AS_442779CF1 Traes_7AS_5B2A618A2
Traes_7AS_606ACFE0C Traes_7AS_61CFC8716 Traes_7AS_6AEAE52A8 Traes_7AS_6CEB1378A Traes_7AS_6E2202D8C Traes_7AS_75AD1275F Traes_7AS_76670DCAB Traes_7AS_766D880BC Traes_7AS_85530B25D Traes_7AS_86D51F7CC Traes_7AS_9B29FB473 Traes_7AS_9DF135C9F Traes_7AS_A0F81D4C9 Traes_7AS_A7D0D3255 Traes_7AS_C645956BC Traes_7AS_C6AF484B4 Traes_7AS_CF006A72F Traes_7AS_D5D81566C Traes_7AS_D765ECDBF Traes_7AS_D9E567D66 Traes_7AS_DA5F1CAA2 Traes_7AS_E1C013ADE Traes_7AS_EB7602A4A Traes_7AS_EC40B9415 Traes_7AS_F7FFD6157
Traes_7AS_FF0577037 Traes_7BL_06EA47678 Traes_7BL_0EB6ACA9F Traes_7BL_164D66AFF Traes_7BL_19C0AB139 Traes_7BL_3134F6EBC Traes_7BL_3BE716155 Traes_7BL_55BD43970 Traes_7BL_599DC417C Traes_7BL_612196719 Traes_7BL_7199520DE Traes_7BL_73A039E13 Traes_7BL_89DDE4EF9 Traes_7BL_9E3A16286 Traes_7BL_A4BE6BD10 Traes_7BL_C17EE3744 Traes_7BL_D0D116361 Traes_7BL_E42AD3557 Traes_7BL_E5CFC3DCE Traes_7BL_F10A302FB Traes_7BL_F6F98BA77 Traes_7BL_F7B83E885 Traes_7BL_FB5FAC1E8 Traes_7BS_09A695815 Traes_7BS_0CDA27DA6
Traes_7BS_15D2F5C25 Traes_7BS_28CCE56BC Traes_7BS_368E1FE76 Traes_7BS_5427AAAA9 Traes_7BS_5B77AF84C Traes_7BS_6C13D8A45 Traes_7BS_6C69CEF77 Traes_7BS_70A64FD98 Traes_7BS_8AC4C580C Traes_7BS_8D979215E Traes_7BS_9E56108ED1 Traes_7BS_A9A674240 Traes_7BS_AF44F1D7D Traes_7BS_B6D10760B Traes_7BS_BFA4F9A4A Traes_7BS_C1672B40D Traes_7BS_DEEE19E78 Traes_7BS_E49B5581E Traes_7BS_E891DDB52 Traes_7BS_EC1989694 Traes_7BS_F76C39B26 Traes_7BS_FF951356F Traes_7DL_1982F6078 Traes_7DL_1B13C3810 Traes_7DL_33BB5BE33
Traes_7DL_42A948988 Traes_7DL_5054E56CB Traes_7DL_52E8B36BB Traes_7DL_53C20E054 Traes_7DL_561ABA396 Traes_7DL_5AFCF968A Traes_7DL_5E70ECC77 Traes_7DL_61C8BD627 Traes_7DL_742C91030 Traes_7DL_79E128495 Traes_7DL_807EB60BD Traes_7DL_824541CD8 Traes_7DL_87A7D324B Traes_7DL_909EA97B3 Traes_7DL_97C1D93B2 Traes_7DL_9D7E0DFC9 Traes_7DL_A9A165E8E Traes_7DL_B979E9D9C Traes_7DL_BA6AFC7AB Traes_7DL_BEDBC6302 Traes_7DL_C1A7BA0C7 Traes_7DL_CCFB51E0F Traes_7DL_D5AD8EB4B Traes_7DL_DAD2C2C1D Traes_7DL_DF64397D7
Traes_7DL_E58F852A0 Traes_7DS_00F2BBCB9 Traes_7DS_0157EAAA5 Traes_7DS_04935D522 Traes_7DS_351943FD9 Traes_7DS_3A67D4B2A Traes_7DS_45FF52B59 Traes_7DS_479D8CB9E Traes_7DS_48925052E Traes_7DS_4D232A410 Traes_7DS_5084227F2 Traes_7DS_572670083 Traes_7DS_58D6BAF8B Traes_7DS_59FBF82F8 Traes_7DS_5F876328B Traes_7DS_6333B91F8 Traes_7DS_6A9DE4CB5 Traes_7DS_7921E91F6 Traes_7DS_83A8CD00B Traes_7DS_84B8DB2CF Traes_7DS_998A7D3E2 Traes_7DS_9FBF54244 Traes_7DS_A033FA00E Traes_7DS_A1850C730 Traes_7DS_B46EBEC33
Traes_7DS_B6FB2704F Traes_7DS_D1BFC3114 Traes_7DS_DB40EAB41 Traes_7DS_E82F0FAE3 Traes_7DS_E8E28B55A Traes_7DS_EDBF67F98 Traes_7DS_EEE964433 Traes_7DS_F4FF63D16 Traes_7DS_F50ED3702 Traes_7DS_FA3B12855
